Mauriac Syndrome
Mus musculus, Rat Genome Database disease ontology annotations

Identifier: DOID:9000866
Synonyms: Dwarfism-hepatomegaly-obesity-juvenile diabetes syndrome; Mauriac's syndrome
Parent terms: is a Diabetes Complications; is a type 1 diabetes mellitus
Evidence codes: ISO sequence orthology

Genes annotated directly (1):
- Phkg2 (phosphorylase kinase, gamma 2 (testis)): ISO from ClinVar PMID:27207549
